Pathway: Phosphotransferase system (PTS) - Burkholderia diffusa
KEGG pathway bdf02060
Organism: Burkholderia diffusa (Prokaryotes > Bacteria > Betaproteobacteria > Burkholderia)
Projected from a reference pathway through KEGG orthologs, so not all of it need apply to this organism.
Class: Environmental Information Processing > Membrane transport

Interactions and regulation (reference wiring, genes placed by orthology):
* WI26_13805 [ptsI] activates WI26_27815 [ptsH]/WI26_27895 [ptsH]/WI26_13810 [ptsH] by phosphorylation.
* WI26_27815 [ptsH]/WI26_27895 [ptsH]/WI26_13810 [ptsH] activates WI26_13615 [nagE] and WI26_13815 [manXa] by phosphorylation.
* WI26_13815 [manXa] is linked to D-Mannose 6-phosphate (relation type not given).
* WI26_13615 [nagE] is linked to N-Acetyl-D-glucosamine 6-phosphate (relation type not given).
* WI26_13805 [ptsI] activates WI26_13620 [fruB] group (WI26_13620 [fruB], WI26_27815 [ptsH], WI26_27895 [ptsH], WI26_13810 [ptsH]) by phosphorylation.
* D-Mannose is linked to WI26_13815 [manXa] (relation type not given).
* N-Acetyl-D-glucosamine is linked to WI26_13615 [nagE] (relation type not given).
* Nitrogen is linked to WI26_13470 [ptsN] (relation type not given).

Genes:
* WI26_13805: phosphoenolpyruvate--protein phosphotransferase [K08483; EC 2.7.3.9]
* WI26_27815: phosphate ABC transporter permease [K02784]
* WI26_27895: hypothetical protein [K02784]
* WI26_13810: phosphocarrier protein HPr [K02784]
* WI26_13615: PTS N-acetyl-D-glucosamine transporter [K02804; EC 2.7.1.193]
* WI26_13815: PTS fructose transporter subunit IIA [K02793; EC 2.7.1.191]
* WI26_13620: PTS glucose transporter subunit IIA [K23993; EC 2.7.3.9, 2.7.1.202]
* WI26_13470: PTS sugar transporter subunit IIA [K02806; EC 2.7.1.-]
